Organism: Anaerocolumna cellulosilytica. Proteins placed by automatic annotation (unreviewed entries).

Sub-pathway: L-tryptophan from chorismate
Step 1 of 5: anthranilate synthase (EC 4.1.3.27). Genes: trpE (acsn021_21950, A0A6S6QY18)
  chorismate + L-glutamine = anthranilate + pyruvate + L-glutamate + H(+) [RHEA:21732]
Step 2 of 5: anthranilate phosphoribosyltransferase (EC 2.4.2.18). Genes: trpD (acsn021_21970, A0A6S6R6I9)
  N-(5-phospho-beta-D-ribosyl)anthranilate + diphosphate = 5-phospho-alpha-D-ribose 1-diphosphate + anthranilate [RHEA:11768]
Step 3 of 5: phosphoribosylanthranilate isomerase (EC 5.3.1.24). Genes: trpF (acsn021_21990, A0A6S6R5D8)
  N-(5-phospho-beta-D-ribosyl)anthranilate = 1-(2-carboxyphenylamino)-1-deoxy-D-ribulose 5-phosphate [RHEA:21540]
Step 4 of 5: indole-3-glycerol-phosphate synthase (EC 4.1.1.48). Genes: trpC (acsn021_21980, A0A6S6R002)
  1-(2-carboxyphenylamino)-1-deoxy-D-ribulose 5-phosphate + H(+) = (1S,2R)-1-C-(indol-3-yl)glycerol 3-phosphate + CO2 + H2O [RHEA:23476]
Step 5 of 5: tryptophan synthase (EC 4.2.1.20). Genes: trpA (acsn021_22010, A0A6S6R5A3), trpB (acsn021_22000, A0A6S6R6I2)
  (1S,2R)-1-C-(indol-3-yl)glycerol 3-phosphate + L-serine = D-glyceraldehyde 3-phosphate + L-tryptophan + H2O [RHEA:10532]

Pathway: L-tryptophan biosynthesis (amino-acid biosynthesis) in Anaerocolumna cellulosilytica.
